Pathway: Ubiquinone and other terpenoid-quinone biosynthesis - Methanosarcina siciliae C2J
KEGG pathway msj00130
Organism: Methanosarcina siciliae C2J (Prokaryotes > Archaea > Methanobacteriota > Methanosarcina)
Derived from the reference map by orthology, which does not show that the pathway is active here.
Class: Metabolism > Metabolism of cofactors and vitamins

[Reactions]
- 4-Hydroxy-3-polyprenylbenzoate => 2-Polyprenylphenol. 2-Polyprenylphenol + CO2 <=> 4-Hydroxy-3-polyprenylbenzoate (R04985, EC 4.1.1.98). Catalysed by flavin prenyltransferase: MSSAC_0657.
- Phylloquinone => Phylloquinol. Phylloquinone + NADH + H+ <=> Phylloquinol + NAD+ (R03816, EC 1.6.5.2). Catalysed by NAD(P)H dehydrogenase (quinone): MSSAC_0129, MSSAC_0314; NAD(P)H dehydrogenase (quinone): MSSAC_3334.
- Menaquinone => Menaquinol. Menaquinone + H+ + NADH <=> Menaquinol + NAD+ (R02964, EC 1.6.5.2). Catalysed by NAD(P)H dehydrogenase (quinone): MSSAC_0129, MSSAC_0314; NAD(P)H dehydrogenase (quinone): MSSAC_3334.
